Molybdopterin biosynthesis in Flavobacterium gillisiae

Class: Cofactor biosynthesis. Proteins placed by automatic annotation (unreviewed entries).

Member: molybdopterin adenylyltransferase (EC 2.7.7.75). Genes: SAMN05443667_101498 (A0A1H3XGB4)
  molybdopterin + ATP + H(+) = adenylyl-molybdopterin + diphosphate [RHEA:31331]
Member: molybdopterin molybdotransferase (EC 2.10.1.1). Genes: SAMN05443667_101491 (A0A1H3XEM1)
  adenylyl-molybdopterin + molybdate = Mo-molybdopterin + AMP + H(+) [RHEA:35047]
Member: GTP 3',8-cyclase (EC 4.1.99.22). Genes: SAMN05443667_101499 (A0A1H3XHH1)
  GTP + AH2 + S-adenosyl-L-methionine = (8S)-3',8-cyclo-7,8-dihydroguanosine 5'-triphosphate + 5'-deoxyadenosine + L-methionine + A + H(+) [RHEA:49576]
